Coenzyme A biosynthesis in Pseudomonas jilinensis

Class: Cofactor biosynthesis. Proteins placed by automatic annotation (unreviewed entries).

Sub-pathway: CoA from (R)-pantothenate
Step 1 of 5: pantothenate kinase (EC 2.7.1.33). Genes: coaX (C2846_18305, A0A396RS91)
  (R)-pantothenate + ATP = (R)-4'-phosphopantothenate + ADP + H(+) [RHEA:16373]
Step 3 of 5: phosphopantothenoylcysteine decarboxylase (EC 4.1.1.36); phosphopantothenate--cysteine ligase (CTP) (EC 6.3.2.5). Genes: coaBC (C2846_11745, A0A396S3Q0)
  N-[(R)-4-phosphopantothenoyl]-L-cysteine + H(+) = (R)-4'-phosphopantetheine + CO2 [RHEA:16793]
  (R)-4'-phosphopantothenate + L-cysteine + CTP = N-[(R)-4-phosphopantothenoyl]-L-cysteine + CMP + diphosphate + H(+) [RHEA:19397]
Step 4 of 5: pantetheine-phosphate adenylyltransferase (EC 2.7.7.3). Genes: coaD (C2846_08780, A0A396RX48)
  (R)-4'-phosphopantetheine + ATP + H(+) = 3'-dephospho-CoA + diphosphate [RHEA:19801]
Step 5 of 5: dephospho-CoA kinase (EC 2.7.1.24). Genes: coaE (C2846_00610, A0A396S856)
  3'-dephospho-CoA + ATP = ADP + CoA + H(+) [RHEA:18245]
